Pathway: Styrene degradation - Helicobacter pylori 26695
KEGG pathway heo00643
Organism: Helicobacter pylori 26695 (Prokaryotes > Bacteria > Campylobacterota > Helicobacter)
Genes are placed on KEGG's reference pathway by orthology. The organism may not use every step.
Class: Metabolism > Xenobiotics biodegradation and metabolism

## Reactions
Acrylamide => Acrylic acid. Acrylic acid + Ammonia <=> Acrylamide + H2O (R05551, EC 3.5.1.4). Catalysed by amidase: amiE (C694_01485).
2-Phenylacetamide => Phenylacetic acid. 2-Phenylacetamide + H2O <=> Phenylacetic acid + Ammonia (R02540, EC 3.5.1.4). Catalysed by amidase: amiE.

## Compounds on the reference map, across all species
Fumarate; Acetoacetate; (S)-Lactate; Acrylic acid; Homogentisate; 2-Hydroxy-2,4-pentadienoate; Phenylacetaldehyde; Lactoyl-CoA; Propenoyl-CoA; 4-Maleylacetoacetate; 4-Fumarylacetoacetate; Acrylamide; Acrylonitrile; 2-Phenylacetamide; 3-Hydroxyphenylacetate; 2-Hydroxyphenylacetate; Styrene; Styrene-cis-2,3-dihydrodiol; 3-Vinylcatechol; Phenylacetic acid; 2-Hydroxy-6-oxoocta-2,4,7-trienoate; Phenylacetonitrile; (Z)-Phenylacetaldehyde oxime; (S)-2-Phenyloxirane

## Related pathways
Citrate cycle (TCA cycle); Phenylalanine metabolism; Benzoate degradation; Pyruvate metabolism; Propanoate metabolism
